AGORA2 Bartonella quintana RM 11: Terpenoid backbone biosynthesis
Organism: Bartonella quintana RM 11
19 reactions and 10 genes.

1. 1-deoxy-D-xylulose 5-phosphate synthase, EC 4.1.3.37
   Glyceraldehyde 3-phosphate + H+ + Pyruvate => CO2 + 1-deoxy-D-xylulose 5-phosphate  (cytosol)
   Genes: 1225179.3.456.peg

2. 1-deoxy-D-xylulose reductoisomerase, reversible, EC 1.1.1.267
   1-deoxy-D-xylulose 5-phosphate + H+ + NADPH <=> 2-C-methyl-D-erythritol 4-phosphate + NADP+  (cytosol)

3. 2-C-methyl-D-erythritol 4-phosphate cytidylyltransferase, EC 2.7.7.60
   2-C-methyl-D-erythritol 4-phosphate + CTP + H+ => 4-(cytidine 5-diphospho)-2-C-methyl-D-erythritol + Diphosphate  (cytosol)
   Genes: RM11_RS02555

4. 4-(cytidine 5-diphospho)-2-C-methyl-D-erythritol kinase, EC 2.7.1.148
   4-(cytidine 5-diphospho)-2-C-methyl-D-erythritol + ATP => 2-phospho-4-(cytidine 5-diphospho)-2-C-methyl-D-erythritol + ADP + H+  (cytosol)
   Genes: RM11_RS01615

5. 2-C-methyl-D-erythritol 2,4-cyclodiphosphate synthase, EC 4.6.1.12
   2-phospho-4-(cytidine 5-diphospho)-2-C-methyl-D-erythritol => 2-C-methyl-D-erythritol 2,4-cyclodiphosphate + CMP  (cytosol)
   Genes: RM11_RS02555

6. 2C-methyl-D-erythritol 2,4 cyclodiphosphate dehydratase, EC 1.17.7.1
   2-C-methyl-D-erythritol 2,4-cyclodiphosphate + NADH => 1-hydroxy-2-methyl-2-(E)-butenyl 4-diphosphate + H2O + NAD+  (cytosol)
   Genes: RM11_RS06065

7. 1-hydroxy-2-methyl-2-(E)-butenyl 4-diphosphate reductase (dmpp), EC 1.17.1.2
   1-hydroxy-2-methyl-2-(E)-butenyl 4-diphosphate + H+ + NADH => Dimethylallyl diphosphate + H2O + NAD+  (cytosol)
   Genes: RM11_RS01845 or WP_014923870.1

8. Dimethylallyl-diphosphate:aspulvinone-E dimethylallyltransferase
   Aspulvinone E + 2 Dimethylallyl diphosphate <=> Aspulvinone H + 2 Diphosphate  (cytosol)
   Genes: RM11_RS01775

9. 4-hydroxy-3-methylbut-2-enyl diphosphate reductase (NADP), reversible, EC 1.17.1.2
   1-hydroxy-2-methyl-2-(E)-butenyl 4-diphosphate + H+ + NADPH <=> Dimethylallyl diphosphate + H2O + NADP+  (cytosol)
   Genes: RM11_RS01845 or WP_014923870.1

10. dimethylallyl-diphosphate:leachianone-G 2-dimethylallyltransferase
   Dimethylallyl diphosphate + Leachianone G <=> Diphosphate + Sophoraflavanone G  (cytosol)
   Genes: RM11_RS04295

11. 1-hydroxy-2-methyl-2-(E)-butenyl 4-diphosphate reductase (ipdp), EC 1.17.1.2
   1-hydroxy-2-methyl-2-(E)-butenyl 4-diphosphate + H+ + NADH => H2O + Isopentenyl diphosphate + NAD+  (cytosol)
   Genes: RM11_RS01845 or WP_014923870.1

12. all-trans-Heptaprenyltransferase, EC 2.5.1.90
   all-trans-Heptaprenyl diphosphate + Isopentenyl diphosphate => all-trans-Octaprenyl diphosphate + Diphosphate  (cytosol)

13. trans-hexaprenyltranstransferase, EC 2.5.1.30
   all-trans-Hexaprenyl diphosphate + Isopentenyl diphosphate => all-trans-Heptaprenyl diphosphate + Diphosphate  (cytosol)

14. Hexaprenyl-pyrophosphate-synthase, EC 2.5.1.83
   Farnesyl diphosphate + 3 Isopentenyl diphosphate => all-trans-Hexaprenyl diphosphate + 3 Diphosphate  (cytosol)

15. isopentenyl-diphosphateNAD(P)+ oxidoreductase, EC 1.17.1.2
   1-hydroxy-2-methyl-2-(E)-butenyl 4-diphosphate + H+ + NADPH => H2O + Isopentenyl diphosphate + NADP+  (cytosol)
   Genes: RM11_RS01845 or WP_014923870.1

16. geranylgeranyltransferase, EC 2.5.1.32
   2 2-trans,6-trans,10-trans-geranylgeranyl diphosphate(3-) <=> Prephytoene diphosphate + Diphosphate  (cytosol)
   Genes: RM11_RS02475 or WP_014923970.1

17. geranylgeranyltransferase, EC 2.5.1.32
   Prephytoene diphosphate <=> Phytoene + Diphosphate  (cytosol)
   Genes: WP_014923970.1 or RM11_RS02475

18. geranylgeranyltransferase, EC 2.5.1.32
   Prephytoene diphosphate <=> 15-cis-Phytoene + Diphosphate  (cytosol)
   Genes: WP_014923970.1 or RM11_RS02475

19. solanesyl-diphosphate:4-hydroxybenzoate nonaprenyltransferase
   4-hydroxybenzoate + all-trans-Nonaprenyl diphosphate; solanesyl diphosphate <=> Nonaprenyl-4-hydroxybenzoate + Diphosphate  (cytosol)
   Genes: RM11_RS01775